A KEGG organism pathway
Organism: Mycolicibacter sinensis (Prokaryotes > Bacteria > Actinomycetota > Mycolicibacter)
The steps and any description are KEGG's general ones. This genome's genes are matched to them by orthology.

## Interactions and regulation (reference wiring, genes placed by orthology)
  Key: -> activation, -| inhibition, => induced expression, =| repressed expression, --- binding, -+- dissociation, ..> indirect effect, -/- lost interaction, ... state change.
  lpqI -| JDM601_1941 [blaI] (indirect effect)
  beta-Lactam antibiotics -| pbpB
  beta-Lactam antibiotics -> JDM601_1940 [blaR1]
  JDM601_1940 [blaR1] -| JDM601_1941 [blaI]

## Genes
  lpqI (JDM601_0220): lipoprotein LpqI [K01207; EC 3.2.1.52]
  JDM601_1940: conserved hypothetical protein [K02172]
  JDM601_1941: transcriptional regulatory protein [K02171]
  pbpB (JDM601_1737): penicillin-binding membrane protein PbpB [K03587; EC 3.4.16.4]

The pathway described above: beta-Lactam resistance - Mycolicibacter sinensis
KEGG pathway mjd01501
Class: Human Diseases > Drug resistance: antimicrobial
